Organism: Lachancea quebecensis. Proteins placed by automatic annotation (unreviewed entries).

Sub-pathway: protoheme from protoporphyrin-IX
Step 1 of 1: protoporphyrin ferrochelatase (EC 4.98.1.1). Genes: LAQU0_S06e01882g (A0A0N7MLL3)
  heme b + 2 H(+) = protoporphyrin IX + Fe(2+) [RHEA:22584]

Pathway: protoheme biosynthesis (porphyrin-containing compound metabolism) in Lachancea quebecensis.
